# Patent Ductus Arteriosus 2

Organism: Mus musculus
Source: Rat Genome Database disease ontology annotations
Evidence codes: ISO sequence orthology

Genes annotated directly (1):
- Tfap2b (transcription factor AP-2 beta): ISO from ClinVar; ISO from OMIM

Identifier: DOID:9003602
Synonyms: PDA2
Parent terms: is a patent ductus arteriosus
